Polypeptide chain elongation in Blastopirellula marina

Class: Protein biosynthesis. Proteins placed by automatic annotation (unreviewed entries).

Other members. Genes: efp (C5Y98_21035, A0A2S8FFD5), efp (C5Y83_19935, A0A2S8FJY3), efp (C5Y96_07745, A0A2S8FXZ5), efp (C5Y93_17350, A0A2S8GKE5)
